Cellular respiration > oxidative phosphorylation > NADH dehydrogenase complex > module N (electron input) > component NQO1
Marchantia polymorpha, MapMan bin assignment (PLAZA 5.0)

Identifier: 2.4.1.1.1
Parent bin: Cellular respiration > oxidative phosphorylation > NADH dehydrogenase complex > module N (electron input)

Genes assigned to this bin (1):
- Mapoly0052s0094
